Purine nucleoside salvage in Candidatus Aquirickettsiella gammari

Class: Purine metabolism. Proteins placed by automatic annotation (unreviewed entries).

Other members. Genes: CFE62_004310 (A0A370CHT6)
